Pathway: Propanoate metabolism - Fervidobacterium nodosum
KEGG pathway fno00640
Organism: Fervidobacterium nodosum (Prokaryotes > Bacteria > Thermotogota > Fervidobacterium)
The steps and any description are KEGG's general ones. This genome's genes are matched to them by orthology.
Class: Metabolism > Carbohydrate metabolism

Propanoyl-CoA metabolism, propanoyl-CoA => succinyl-CoA (module M00741, partly present):
1. Propanoyl-CoA => (S)-Methylmalonyl-CoA. Reaction R01859. No gene is listed for this step.
2. (S)-Methylmalonyl-CoA <=> (R)-Methylmalonyl-CoA. (R)-Methylmalonyl-CoA <=> (S)-Methylmalonyl-CoA (R02765, EC 5.1.99.1). Catalysed by methylmalonyl-CoA/ethylmalonyl-CoA epimerase: Fnod_1316.
3. (R)-Methylmalonyl-CoA <=> Succinyl-CoA (R00833, EC 5.4.99.2). Catalysed by methylmalonyl-CoA mutase, N-terminal domain: Fnod_1752; methylmalonyl-CoA mutase, C-terminal domain: Fnod_1322.

Further reactions:
- Propanoyl-CoA <=> Propenoyl-CoA. Electron-transferring flavoprotein + Propanoyl-CoA <=> Reduced electron-transferring flavoprotein + Propenoyl-CoA (R04432, EC 1.3.8.1). Catalysed by butyryl-CoA dehydrogenase: Fnod_0585.
- Propanoyl-CoA => 2-Oxobutanoate. 2 Oxidized ferredoxin + 2-Oxobutanoate + CoA <=> 2 Reduced ferredoxin + Propanoyl-CoA + CO2 + 2 H+ (R01199, EC 1.2.7.1). Catalysed by pyruvate ferredoxin oxidoreductase alpha subunit: Fnod_0864; pyruvate ferredoxin oxidoreductase beta subunit: Fnod_0863; pyruvate ferredoxin oxidoreductase delta subunit: Fnod_0865; pyruvate ferredoxin oxidoreductase gamma subunit: Fnod_0866.
- Propanoyl phosphate <=> Propanoyl-CoA. Propanoyl-CoA + Orthophosphate <=> Propanoyl phosphate + CoA (R00921, EC 2.3.1.8). Catalysed by putative phosphotransacetylase: Fnod_1199.
- Enzyme N6-(dihydrolipoyl)lysine => Enzyme N6-(lipoyl)lysine. Enzyme N6-(dihydrolipoyl)lysine + NAD+ <=> Enzyme N6-(lipoyl)lysine + NADH + H+ (R07618, EC 1.8.1.4). Catalysed by dihydrolipoyl dehydrogenase: Fnod_0230.
- Propanoate <=> Propanoyl phosphate. ATP + Propanoate <=> ADP + Propanoyl phosphate (R01353, EC 2.7.2.1). Catalysed by acetate kinase: Fnod_0760.
- Succinate <=> Succinyl-CoA. ATP + Succinate + CoA <=> ADP + Orthophosphate + Succinyl-CoA (R00405, EC 6.2.1.5). Catalysed by succinyl-CoA synthetase alpha subunit: Fnod_1379; succinyl-CoA synthetase beta subunit: Fnod_1378.
- 2-Hydroxybutanoic acid <=> 2-Oxobutanoate. 2-Hydroxybutanoic acid + NAD+ <=> 2-Oxobutanoate + NADH + H+ (R01000, EC 1.1.1.27). Catalysed by L-lactate dehydrogenase: Fnod_1175.
- Glycerone phosphate => Methylglyoxal. Glycerone phosphate <=> Methylglyoxal + Orthophosphate (R01016, EC 4.2.3.3). Catalysed by methylglyoxal synthase: Fnod_1481.
